Riboflavin biosynthesis in Bacteroides pyogenes

Class: Cofactor biosynthesis. Proteins placed by automatic annotation (unreviewed entries).

Sub-pathway: 2-hydroxy-3-oxobutyl phosphate from D-ribulose 5-phosphate
Step 1 of 1: 3,4-dihydroxy-2-butanone-4-phosphate synthase (EC 4.1.99.12); GTP cyclohydrolase II (EC 3.5.4.25). Genes: ribBA (FNJ60_14275, A0A5D3F8I2)
  D-ribulose 5-phosphate = (2S)-2-hydroxy-3-oxobutyl phosphate + formate + H(+) [RHEA:18457]
  GTP + 4 H2O = 2,5-diamino-6-hydroxy-4-(5-phosphoribosylamino)-pyrimidine + formate + 2 phosphate + 3 H(+) [RHEA:23704]

Sub-pathway: 5-amino-6-(D-ribitylamino)uracil from GTP
Step 2 of 4: diaminohydroxyphosphoribosylaminopyrimidine deaminase (EC 3.5.4.26); 5-amino-6-(5-phosphoribosylamino)uracil reductase (EC 1.1.1.193). Genes: ribD (FNJ60_11515, A0A5D3E8R7)
  2,5-diamino-6-hydroxy-4-(5-phosphoribosylamino)-pyrimidine + H2O + H(+) = 5-amino-6-(5-phospho-D-ribosylamino)uracil + NH4(+) [RHEA:21868]
  5-amino-6-(5-phospho-D-ribitylamino)uracil + NADP(+) = 5-amino-6-(5-phospho-D-ribosylamino)uracil + NADPH + H(+) [RHEA:17845]

Sub-pathway: riboflavin from 2-hydroxy-3-oxobutyl phosphate and 5-amino-6-(D-ribitylamino)uracil
Step 1 of 2: 6,7-dimethyl-8-ribityllumazine synthase (EC 2.5.1.78). Genes: ribH (FNJ60_01680, A0A5D3EJD8)
  (2S)-2-hydroxy-3-oxobutyl phosphate + 5-amino-6-(D-ribitylamino)uracil = 6,7-dimethyl-8-(1-D-ribityl)lumazine + phosphate + 2 H2O + H(+) [RHEA:26152]
